Pectin degradation in Trinickia dinghuensis

Class: Glycan metabolism. Proteins placed by automatic annotation (unreviewed entries).

Sub-pathway: 2-dehydro-3-deoxy-D-gluconate from pectin
Step 4 of 5: 5-dehydro-4-deoxy-D-glucuronate isomerase (EC 5.3.1.17). Genes: kduI (DWV00_07620, A0A3D8K2P8)
  5-dehydro-4-deoxy-D-glucuronate = 3-deoxy-D-glycero-2,5-hexodiulosonate [RHEA:23896]
